Pyrimidine biosynthesis in Eleftheria terrae P9846-PB

Genome GCF_030419005.1 (Betaproteobacteria); 10 of 10 orthologous groups present.

- PyrB, Asparta (COG0540; Hte carbamoyltransferase, catalytic subunit): N7L95_RS19930 (WP_301256992.1, 320 aa)
- PyrC, Dihydroorotase (COG0418; EC 3.5.2.3): N7L95_RS20100 (WP_301257024.1, 343 aa)
- AllB, Dihydroorotase (COG0044; EC 3.5.2.3): N7L95_RS19935 (WP_301256993.1, 435 aa), N7L95_RS20945 (WP_301257183.1, 486 aa)
- PyrD, Dihydroorotate dehydrogenase (COG0167; EC 1.3.5.2): N7L95_RS05720 (WP_301258855.1, 345 aa), N7L95_RS20955 (WP_301257185.1, 435 aa)
- PyrE, Orotate phosphoribosyltransferase (COG0461; EC 2.4.2.10): N7L95_RS14865 (WP_301256026.1, 222 aa)
- PyrF, Orotidine-5'-phosphate decarboxylase (COG0284; EC 4.1.1.23): N7L95_RS14450 (WP_301255946.1, 281 aa)
- Adk, Adenylate kinase (COG0563; EC 2.7.4.3): N7L95_RS24170 (WP_301257789.1, 217 aa)
- PyrH, Uridylate kinase (COG0528; EC 2.7.4.22): N7L95_RS04510 (WP_301258625.1, 236 aa)
- Ndk, Nucleoside diphosphate kinase (COG0105; EC 2.7.4.6): N7L95_RS04640 (WP_301258647.1, 141 aa)
- PyrG, CTP synthase (UTP-ammonia lyase) (COG0504; EC 6.3.4.2): N7L95_RS06275 (WP_301258961.1, 554 aa)
